Organism: Neptuniibacter caesariensis. Proteins placed by automatic annotation (unreviewed entries).

Member: tRNA (guanine(46)-N(7))-methyltransferase (EC 2.1.1.33). Genes: trmB (MED92_06593, A0A7U8CAC7)
  guanosine(46) in tRNA + S-adenosyl-L-methionine = N(7)-methylguanosine(46) in tRNA + S-adenosyl-L-homocysteine [RHEA:42708]

Pathway: N(7)-methylguanine-tRNA biosynthesis (trna modification) in Neptuniibacter caesariensis.
